Nutrient uptake > metal homeostasis > iron > iron storage > iron transporter (VIT)
Avicennia marina, MapMan bin assignment (PLAZA 5.0)

Identifier: 25.4.2.4.3
Parent bin: Nutrient uptake > metal homeostasis > iron > iron storage

Genes assigned to this bin (2):
- MSTRG.17230
- MSTRG.2118
